One subsystem of EMBL GEMs Jiangella gansuensis DSM 44835, a genome-scale metabolic model of Jiangella gansuensis DSM 44835: 10 reactions and 8 genes.
The model file names no subsystems; reactions are grouped by the subsystem or pathway that their identifiers have in BiGG, VMH, KEGG or MetaCyc, so a group may be only a fragment of its pathway.

1. Acetate kinase, EC 2.7.2.15
   Acetate + ATP ⇌ Acetyl phosphate + ADP  (cytosol)
   Genes: WP_026877369.1

2. Phosphotransacetylase, EC 2.3.1.8
   Acetyl-CoA + Phosphate ⇌ Acetyl phosphate + CoA  (cytosol)
   Genes: WP_026877367.1

3. Acetyl-CoA synthetase, EC 6.2.1.1
   Acetate + ATP + CoA → Acetyl-CoA + AMP + Diphosphate  (cytosol)
   Genes: WP_026874329.1 or WP_026876255.1

4. Aldose reductase (acetol)
   Acetol + H+ + NADPH → (S)-Propane-1,2-diol + NADP+  (cytosol)

5. Lactate racemase, EC 5.1.2.1
   L-Lactate ⇌ D-Lactate  (cytosol)

6. D-lactate dehydrogenase, EC 1.1.1.28
   D-Lactate + NAD+ ⇌ H+ + NADH + Pyruvate  (cytosol)
   Genes: WP_026876345.1

7. Pyruvate Oxidase (2)
   H+ + H2O + 1.5 O2 + Phosphate + Pyruvate → Acetyl phosphate + CO2 + 2 Hydrogen peroxide  (cytosol)
   Genes: WP_026877220.1

8. Pyruvate decarboxylase, EC 4.1.1.1
   H+ + Pyruvate → Acetaldehyde + CO2  (cytosol)
   Genes: WP_026877805.1

9. Alcohol dehydrogenase  reverse rxn  acetaldehyde   ethanol, EC 1.1.1.71
   Acetaldehyde + H+ + NADH → Ethanol + NAD+  (cytosol)
   Genes: WP_026877830.1

10. Alcohol dehydrogenase (ethanol), EC 1.1.1.71
   Ethanol + NAD+ ⇌ Acetaldehyde + H+ + NADH  (cytosol)
   Genes: WP_026877830.1

Genes: WP_026877369.1, WP_026874329.1, WP_026876255.1, WP_026877830.1, WP_026876345.1, WP_026877220.1, WP_026877367.1, WP_026877805.1

Subsystem: Pyruvate metabolism